L-cysteine biosynthesis in Actinomadura meyerae

Class: Amino-acid biosynthesis. Proteins placed by automatic annotation (unreviewed entries).

Sub-pathway: L-cysteine from L-homocysteine and L-serine
Step 1 of 2: cystathionine beta-synthase (EC 4.2.1.22). Genes: SAMN05443665_1006258 (A0A239G0E4)
  L-homocysteine + L-serine = L,L-cystathionine + H2O [RHEA:10112]
